Organism: Helianthus annuus
Source: MapMan bin assignment (PLAZA 5.0)

Genes assigned to this bin (1):
- HanXRQChr03g0067061

MapMan bin: Photosynthesis > photophosphorylation > photosystem II > photosynthetic acclimation > non-photochemical quenching (NPQ) > qE/qZ-type quenching > regulatory protein (DLDG1)
Identifier: 1.1.1.5.3.1.5
Parent bin: Photosynthesis > photophosphorylation > photosystem II > photosynthetic acclimation > non-photochemical quenching (NPQ) > qE/qZ-type quenching
